IMP biosynthesis via de novo pathway in Streptomyces kanasensis

Class: Purine metabolism. Proteins placed by automatic annotation (unreviewed entries).

Sub-pathway: 5-amino-1-(5-phospho-D-ribosyl)imidazole from N(2)-formyl-N(1)-(5-phospho-D-ribosyl)glycinamide
Step 1 of 2: phosphoribosylformylglycinamidine synthase (EC 6.3.5.3). Genes: purL (ATE80_16020, A0A100Y535), purS (ATE80_16030, A0A117IVY9)
  N(2)-formyl-N(1)-(5-phospho-beta-D-ribosyl)glycinamide + L-glutamine + ATP + H2O = 2-formamido-N(1)-(5-O-phospho-beta-D-ribosyl)acetamidine + L-glutamate + ADP + phosphate + H(+) [RHEA:17129]
Step 1 of 2: phosphoribosylformylglycinamidine synthase (EC 6.3.5.3); glutaminase (EC 3.5.1.2). Genes: purQ (ATE80_16025, A0A100Y564)
  N(2)-formyl-N(1)-(5-phospho-beta-D-ribosyl)glycinamide + L-glutamine + ATP + H2O = 2-formamido-N(1)-(5-O-phospho-beta-D-ribosyl)acetamidine + L-glutamate + ADP + phosphate + H(+) [RHEA:17129]
  L-glutamine + H2O = L-glutamate + NH4(+) [RHEA:15889]
Step 2 of 2: phosphoribosylformylglycinamidine cyclo-ligase (EC 6.3.3.1). Genes: purM (ATE80_16000, A0A100Y527)
  2-formamido-N(1)-(5-O-phospho-beta-D-ribosyl)acetamidine + ATP = 5-amino-1-(5-phospho-beta-D-ribosyl)imidazole + ADP + phosphate + H(+) [RHEA:23032]

Sub-pathway: 5-amino-1-(5-phospho-D-ribosyl)imidazole-4-carboxylate from 5-amino-1-(5-phospho-D-ribosyl)imidazole (N5-CAIR route)
Step 1 of 2: 5-(carboxyamino)imidazole ribonucleotide synthase (EC 6.3.4.18). Genes: purK (ATE80_26660, A0A100Y1C5)
  5-amino-1-(5-phospho-beta-D-ribosyl)imidazole + hydrogencarbonate + ATP = 5-carboxyamino-1-(5-phospho-D-ribosyl)imidazole + ADP + phosphate + 2 H(+) [RHEA:19317]
Step 2 of 2: 5-(carboxyamino)imidazole ribonucleotide mutase (EC 5.4.99.18). Genes: purE (ATE80_26665, A0A100Y1D1)
  5-carboxyamino-1-(5-phospho-D-ribosyl)imidazole + H(+) = 5-amino-1-(5-phospho-D-ribosyl)imidazole-4-carboxylate [RHEA:13193]

Sub-pathway: 5-amino-1-(5-phospho-D-ribosyl)imidazole-4-carboxamide from 5-amino-1-(5-phospho-D-ribosyl)imidazole-4-carboxylate
Step 1 of 2: phosphoribosylaminoimidazolesuccinocarboxamide synthase (EC 6.3.2.6). Genes: purC (ATE80_16075, A0A117IVJ7)
  5-amino-1-(5-phospho-D-ribosyl)imidazole-4-carboxylate + L-aspartate + ATP = (2S)-2-[5-amino-1-(5-phospho-beta-D-ribosyl)imidazole-4-carboxamido]succinate + ADP + phosphate + 2 H(+) [RHEA:22628]
Step 2 of 2: adenylosuccinate lyase (EC 4.3.2.2). Genes: ATE80_07100 (A0A100Y8A2)
  (2S)-2-[5-amino-1-(5-phospho-beta-D-ribosyl)imidazole-4-carboxamido]succinate = 5-amino-1-(5-phospho-beta-D-ribosyl)imidazole-4-carboxamide + fumarate [RHEA:23920]
  N(6)-(1,2-dicarboxyethyl)-AMP = fumarate + AMP [RHEA:16853]

Sub-pathway: IMP from 5-formamido-1-(5-phospho-D-ribosyl)imidazole-4-carboxamide
Step 1 of 1: IMP cyclohydrolase (EC 3.5.4.10); phosphoribosylaminoimidazolecarboxamide formyltransferase (EC 2.1.2.3). Genes: purH (ATE80_15240, A0A117IW77)
  IMP + H2O = 5-formamido-1-(5-phospho-D-ribosyl)imidazole-4-carboxamide [RHEA:18445]
  (6R)-10-formyltetrahydrofolate + 5-amino-1-(5-phospho-beta-D-ribosyl)imidazole-4-carboxamide = 5-formamido-1-(5-phospho-D-ribosyl)imidazole-4-carboxamide + (6S)-5,6,7,8-tetrahydrofolate [RHEA:22192]

Sub-pathway: N(1)-(5-phospho-D-ribosyl)glycinamide from 5-phospho-alpha-D-ribose 1-diphosphate
Step 1 of 2: amidophosphoribosyltransferase (EC 2.4.2.14). Genes: purF (ATE80_16005, A0A100Y563)
  5-phospho-beta-D-ribosylamine + L-glutamate + diphosphate = 5-phospho-alpha-D-ribose 1-diphosphate + L-glutamine + H2O [RHEA:14905]
Step 2 of 2: phosphoribosylamine--glycine ligase (EC 6.3.4.13). Genes: purD (ATE80_16090, A0A100Y529)
  5-phospho-beta-D-ribosylamine + glycine + ATP = N(1)-(5-phospho-beta-D-ribosyl)glycinamide + ADP + phosphate + H(+) [RHEA:17453]

Sub-pathway: formate from 10-formyl-5,6,7,8-tetrahydrofolate
Step 1 of 1: formyltetrahydrofolate deformylase (EC 3.5.1.10). Genes: purU (ATE80_20375, A0A117IVM2)
  (6R)-10-formyltetrahydrofolate + H2O = (6S)-5,6,7,8-tetrahydrofolate + formate + H(+) [RHEA:19833]
